# Secondary metabolism > terpenoids > carotenoid biosynthesis > apocarotenoids

Organism: Oryza sativa ssp. japonica
Source: MapMan bin assignment (PLAZA 5.0)

Secondary metabolism > terpenoids > carotenoid biosynthesis > apocarotenoids > class-CCD1 carotenoid cleavage dioxygenase (1):
LOC4352923

Secondary metabolism > terpenoids > carotenoid biosynthesis > apocarotenoids > class-CCD4 carotenoid cleavage dioxygenase (2):
LOC4352125 LOC4330451

Secondary metabolism > terpenoids > carotenoid biosynthesis > apocarotenoids > zaxinone synthase (ZAS) (3):
LOC107275952 LOC4346709 LOC9266922

Identifier: 9.1.6.3
Parent bin: Secondary metabolism > terpenoids > carotenoid biosynthesis
Child terms with annotated genes: Secondary metabolism > terpenoids > carotenoid biosynthesis > apocarotenoids > class-CCD1 carotenoid cleavage dioxygenase (1); Secondary metabolism > terpenoids > carotenoid biosynthesis > apocarotenoids > class-CCD4 carotenoid cleavage dioxygenase (2); Secondary metabolism > terpenoids > carotenoid biosynthesis > apocarotenoids > zaxinone synthase (ZAS) (3)
